A KEGG organism pathway
Organism: Aphis gossypii (cotton aphid) (Eukaryotes > Animals > Insects > other Insecta)
Genes are placed on KEGG's reference pathway by orthology. The organism may not use every step.

Interactions and regulation (reference wiring, genes placed by orthology)
- Key: -> activation, -| inhibition, => induced expression, =| repressed expression, --- binding, -+- dissociation, ..> indirect effect, -/- lost interaction, ... state change.
- raptor --- Tor
- Tor --- Lst8
- the complex of raptor + Tor + Lst8 -| the complex of Atg1 + 114125993 [ATG13] + Atg101 (phosphorylation)
- the complex of raptor + Tor + Lst8 -> Tap42
- Tap42 -> mts
- mts -| the complex of Atg1 + 114125993 [ATG13] + Atg101 (dephosphorylation)
- Atg1 -> 114125993 [ATG13]
- 114125993 [ATG13] --- Atg101
- Pi3K59F -> 1-Phosphatidyl-D-myo-inositol (phosphorylation)
- Atg10 -> Atg12
- Atg5 --- Atg12
- Atg16 --- the complex of Atg12 + Atg5
- the complex of Atg16 + Atg12 + Atg5 -> 114133115 [GABARAP] (indirect effect)
- the complex of Atg16 + Atg12 + Atg5 -> 114119647 [ATG3]/114131721 [ATG3]
- 114119647 [ATG3]/114131721 [ATG3] -> 114133115 [GABARAP]
- 114121015 [ATG4] -> 114133115 [GABARAP]
- 114121015 [ATG4] -| the complex of 114133115 [GABARAP] + Phosphatidylethanolamine
- Atg7 -> Atg12; 114133115 [GABARAP]

Genes
- raptor (114120868): regulatory-associated protein of mTOR isoform X1 [K07204]
- Tor (114123865): serine/threonine-protein kinase mTOR [K07203; EC 2.7.11.1]
- Lst8 (114119945): target of rapamycin complex subunit lst8 [K08266]
- Atg1 (114129577): serine/threonine-protein kinase unc-51 [K08269; EC 2.7.11.1]
- 114125993: autophagy-related protein 13 homolog isoform X1 [K08331]
- Atg101 (126548827): autophagy-related protein 101 [K19730]
- Tap42 (114131046): immunoglobulin-binding protein 1 [K17606]
- mts (114123131): serine/threonine-protein phosphatase 2A catalytic subunit alpha isoform [K04382; EC 3.1.3.16]
- Atg9 (114128213): autophagy-related protein 9A [K17907]
- 114124331: autophagy-related protein 2 homolog B isoform X1 [K17906]
- Atg6 (114129018): beclin-1-like protein [K08334]
- Pi3K59F (114123453): phosphatidylinositol 3-kinase catalytic subunit type 3 [K00914; EC 2.7.1.137]
- Vps15 (114130478): phosphoinositide 3-kinase regulatory subunit 4 isoform X1 [K08333; EC 2.7.11.1]
- Atg12 (114129033): ubiquitin-like protein ATG12 [K08336]
- Atg5 (114121515): autophagy protein 5 [K08339]
- Atg16 (114125220): autophagy-related protein 16-1 isoform X1 [K17890]
- Atg7 (114127683): ubiquitin-like modifier-activating enzyme ATG7 isoform X1 [K08337]
- Atg10 (114125031): ubiquitin-like-conjugating enzyme ATG10 isoform X1 [K17888]
- 114119647: ubiquitin-like-conjugating enzyme ATG3 [K08343]
- 114131721: ubiquitin-like-conjugating enzyme ATG3 [K08343]
- 114133115: gamma-aminobutyric acid receptor-associated protein [K08341]
- 114121015: cysteine protease ATG4B-like isoform X1 [K08342; EC 3.4.22.-]

Name of this pathway: Autophagy - other - Aphis gossypii (cotton aphid)
KEGG pathway ags04136
Class: Cellular Processes > Transport and catabolism

Autophagy is a degradative pathway for the removal of cytoplasmic materials in eukaryotic cells, and is characterized by the formation of a double-membrane structure called the autophagosome, either in a housekeeping capacity or during stress and senescence. The process of autophagy could be divided into several stages: induction, vesicle nucleation, elongation and closure, and fusion and digestion. Most essential autophagic machineries are conserved throughout eukaryotes (see map04140 for animals and map04138 for fungi). This map is for other eukaryotes including plants and protists, where autophagy related genes (ATGs) play similar roles in the life cycle. However, autophagy has been relatively less studied in lower eukaryotes.
